A KEGG organism pathway
Organism: Parastagonospora nodorum (Eukaryotes > Fungi > Ascomycetes > Dothideomycetes)
Genes are placed on KEGG's reference pathway by orthology. The organism may not use every step.

## Genes
  SNOG_11202: hypothetical protein [K03217]
  SNOG_15441: hypothetical protein [K03106; EC 3.6.5.4]
  SNOG_10090: hypothetical protein [K10956]
  SNOG_12817: hypothetical protein [K09481]
  SNOG_00767: hypothetical protein [K07342]
  SNOG_05913: hypothetical protein [K12275]
  SNOG_02008: hypothetical protein [K09540]
  SNOG_02709: hypothetical protein [K03104]
  SNOG_13017: hypothetical protein [K03108]
  SNOG_13331: hypothetical protein [K03107]
  SNOG_02019: hypothetical protein [K03105]
  SNOG_07814: hypothetical protein [K13431]
  SNOG_12739: hypothetical protein [K12272]
  SNOG_06503: hypothetical protein [K01551; EC 7.3.2.7, 7.3.-.-]
  SNOG_16452: hypothetical protein [K23387]
  SNOG_16473: hypothetical protein [K23388]
  SNOG_06934: hypothetical protein [K16365]
  SNOG_04931: hypothetical protein [K22384]
  SNOG_07494: hypothetical protein [K22386]
  SNOG_09705: hypothetical protein [K27164]
  SNOG_15309: hypothetical protein [K27165]
  SNOG_09104: hypothetical protein [K12946; EC 3.4.-.-]
  SNOG_10970: hypothetical protein [K12948; EC 3.4.-.-]
  SNOG_08372 (SNOG_08373): hypothetical protein [K13280; EC 3.4.21.89]
  SNOG_10529: hypothetical protein [K09647; EC 3.4.21.-]
  SNOG_06083: hypothetical protein [K09648; EC 3.4.21.-]

This pathway is Protein export - Parastagonospora nodorum.
KEGG pathway pno03060
Class: Genetic Information Processing > Folding, sorting and degradation

The protein export is the active transport of proteins from the cytoplasm to the exterior of the cell, or to the periplasmic compartment in Gram-negative bacteria. The sec dependent pathway is the general protein export system that transports newly synthesized proteins into or across the cell membrane. The translocation channel is formed from a conserved trimeric membrane protein complex, called the Sec61/SecY complex. The twin-arginine translocation (Tat) pathway is another protein transport system that transports folded proteins in bacteria, archaea, and chloroplasts. Many Tat systems comprise three functionally different membrane proteins, TatA, TatB, and TatC, but TatA and TatE seem to have overlapping functions, with TatA having by far the more important role.
